Pentose and glucuronate interconversion in Paracoccus litorisediminis

Class: Carbohydrate metabolism. Proteins placed by automatic annotation (unreviewed entries).

Member: mannonate dehydratase (EC 4.2.1.8). Genes: uxuA (GL300_02685, A0A844HEX3), GL300_19430 (A0A844HNA5)
  D-mannonate = 2-dehydro-3-deoxy-D-gluconate + H2O [RHEA:20097]
